One subsystem of ccrgem Chondrus 1.3, a genome-scale metabolic model of Chondrus crispus: 4 reactions and 6 genes.

1. RXN-6601
   glutathione + a proteinogenic amino acid => an (γ-L-glutamyl)-L-amino acid + L-cysteinyl-glycine  (cytosol)
   Genes: (CHC_T00000071001_1) or (CHC_T00005245001_1)

2. (5-L-glutamyl)-L-amino-acid 5-glutamyltransferase (cyclizing)
   an (γ-L-glutamyl)-L-amino acid => an L-amino acid + 5-oxo-L-proline  (cytosol)
   Genes: CHC_T00003336001_1

3. 5-oxo-L-prolinase
   5-oxo-L-proline + ATP + 2 H2O => L-glutamate + phosphate + H+ + ADP  (cytosol)
   Genes: (CHC_T00008487001_1) or (CHC_T00008487001)

4. membrane alanyl aminopeptidase
   L-cysteinyl-glycine + H2O => L-cysteine + glycine  (cytosol)
   Genes: CHC_T00002840001_1

Genes: CHC_T00003336001_1, CHC_T00008487001_1, CHC_T00008487001, CHC_T00002840001_1, CHC_T00000071001_1, CHC_T00005245001_1

Subsystem: gamma-glutamyl cycle